Peptidoglycan recycling in Kinneretia aquatilis

Class: Cell wall biogenesis. Proteins placed by automatic annotation (unreviewed entries).

Member: anhydro-N-acetylmuramic acid kinase (EC 2.7.1.170). Genes: anmK (C1O66_00945, A0A2N8L2S2)
  1,6-anhydro-N-acetyl-beta-muramate + ATP + H2O = N-acetyl-D-muramate 6-phosphate + ADP + H(+) [RHEA:24952]
Member: UDP-N-acetylmuramate L-alanyl-gamma-D-glutamyl-meso-2,6-diaminoheptanedioate ligase (EC 6.3.2.45). Genes: mpl (C1O66_10305, A0A2N8KWP7)
  UDP-N-acetyl-alpha-D-muramate + L-alanyl-gamma-D-glutamyl-meso-2,6-diaminopimelate + ATP = UDP-N-acetyl-alpha-D-muramoyl-L-alanyl-gamma-D-glutamyl-meso-2,6-diaminopimelate + ADP + phosphate + H(+) [RHEA:29563]
Other members. Genes: nagZ (C1O66_09560, A0A2N8KW97)
